Sulfur relay system - Rhodophyticola sp. CCM32
KEGG pathway boo04122
Organism: Rhodophyticola sp. CCM32 (Prokaryotes > Bacteria > Alphaproteobacteria > Rhodophyticola)
Genes are placed on KEGG's reference pathway by orthology. The organism may not use every step.
Class: Genetic Information Processing > Folding, sorting and degradation

Ubiquitin and ubiquitin-like proteins (Ubls) are signalling messengers that control many cellular functions, such as cell proliferation, apoptosis, and DNA repair. It is suggested that Ub-protein modification evolved from prokaryotic sulfurtransfer systems. Molybdenum cofactor (Moco) and thiamin are sulfur-containing cofactors whose biosynthesis includes a key sulfur transfer step that uses unique sulfur carrier proteins, MoaD and ThiS. Ubiquitin, MoaD, and ThiS are all structurally related proteins whose C-termini are activated through adenylation by homologous E1-like enzymes. s2T biosynthesis may share similar chemistry with Moco and thiamin synthesis. In Saccharomyces cerevisiae, Urm1 and Uba4 function as part of a ubl protein conjugation system, though they have sequence homology to bacterial sulfur-transfer enzymes and the ability to function in sulfur transfer.

[Interactions and regulation (reference wiring, genes placed by orthology)]
- E2K80_06350 [iscS] activates sseA.
- E2K80_06350 [iscS] activates E2K80_08045 [tusA].
- moaD activates E2K80_18590 [MOCS2B].

[Genes]
- E2K80_06350: cysteine desulfurase [K04487; EC 2.8.1.7]
- sseA (E2K80_15150): 3-mercaptopyruvate sulfurtransferase [K01011; EC 2.8.1.1, 2.8.1.2]
- E2K80_08045: sulfurtransferase TusA family protein [K04085; EC 2.8.1.-]
- mnmA (E2K80_06590): tRNA 2-thiouridine(34) synthase MnmA [K00566; EC 2.8.1.13]
- E2K80_18590: molybdenum cofactor biosynthesis protein MoaE [K03635; EC 2.8.1.12]
- moaA (E2K80_14275): GTP 3',8-cyclase MoaA [K03639; EC 4.1.99.22]
- moaD (E2K80_18585): molybdopterin converting factor subunit 1 [K03636]
- moaC (E2K80_08290): cyclic pyranopterin monophosphate synthase MoaC [K03637; EC 4.6.1.17]
